Arginine and proline metabolism in unclassified Lachnospiraceae (metagenomic species pangenome msp_0579)
Subsystem of Gut microbiome atlas model msp_0579, a genome-scale metabolic model of unclassified Lachnospiraceae (metagenomic species pangenome msp_0579). It holds 20 reactions.
The model file names no subsystems; reactions are grouped by the subsystem or pathway that their identifiers have in BiGG, VMH, KEGG or MetaCyc, so a group may be only a fragment of its pathway.

1. L-Arginine amidinohydrolase (rxn00394), EC 3.5.3.1
   H2O + L-Arginine → Ornithine + Urea  (cytosol)

2. L-Ornithine carboxy-lyase (rxn00470), EC 4.1.1.17
   Ornithine + H+ → CO2 + Putrescine  (cytosol)

3. Carbamoyl-phosphate:L-ornithine carbamoyltransferase (rxn01019), EC 2.1.3.3
   Ornithine + Carbamoylphosphate → Phosphate + 2 H+ + Citrulline  (cytosol)

4. L-Arginine,NADPH:oxygen oxidoreductase (nitric-oxide-forming) (rxn14058), EC 1.14.13.39
   3 NADPH + 4 O2 + 2 L-Arginine + 3 H+ ⇌ 4 H2O + 3 NADP + 2 Citrulline + 2 NO  (cytosol)

5. N2-Acetyl-L-ornithine:L-glutamate N-acetyltransferase (rxn01636), EC 2.3.1.35
   L-Glutamate + N-Acetylornithine ⇌ Ornithine + N-Acetyl-L-glutamate  (cytosol)

6. ATP:N-acetyl-L-glutamate 5-phosphotransferase (rxn01917), EC 2.7.2.8
   ATP + H+ + N-Acetyl-L-glutamate ⇌ ADP + n-acetylglutamyl-phosphate  (cytosol)

7. N-Acetyl-L-glutamate-5-semialdehyde:NADP+ 5-oxidoreductase (rxn02465), EC 1.2.1.38
   NADP + Phosphate + 2-Acetamido-5-oxopentanoate ⇌ NADPH + n-acetylglutamyl-phosphate  (cytosol)

8. L-Arginine carboxy-lyase (rxn00405), EC 4.1.1.19
   L-Arginine + H+ → CO2 + Agmatine  (cytosol)

9. L-Proline:NAD+ 5-oxidoreductase (rxn00929), EC 1.5.1.2
   NAD + L-Proline ⇌ NADH + H+ + 1-Pyrroline-5-carboxylate  (cytosol)

10. L-Proline:NADP+ 5-oxidoreductase (rxn00931), EC 1.5.1.2
   NADP + L-Proline ⇌ NADPH + H+ + 1-Pyrroline-5-carboxylate  (cytosol)

11. Creatinine amidohydrolase (rxn01374), EC 3.5.2.10
   H2O + Creatinine → Creatine  (cytosol)

12. 4-Aminobutyraldehyde:NAD+ oxidoreductase (rxn01459), EC 1.2.1.3
   H2O + NADP + 4-Aminobutanal → NADPH + 2 H+ + GABA  (cytosol)

13. N2-Acetyl-L-ornithine:2-oxoglutarate aminotransferase (rxn01637), EC 2.6.1.11
   2-Oxoglutarate + N-Acetylornithine ⇌ L-Glutamate + 2-Acetamido-5-oxopentanoate  (cytosol)

14. ATP:L-glutamate 5-phosphotransferase (rxn00179), EC 2.7.2.11
   ATP + L-Glutamate + H+ ⇌ ADP + L-Glutamyl 5-phosphate  (cytosol)

15. Acetyl-CoA:L-glutamate N-acetyltransferase (rxn00192), EC 2.3.1.1
   Acetyl-CoA + L-Glutamate → CoA + H+ + N-Acetyl-L-glutamate  (cytosol)

16. 4-aminobutanal:NAD+ 1-oxidoreductase (rxn01851), EC 1.2.1.19, 1.2.1.3
   H2O + NAD + 4-Aminobutanal → NADH + 2 H+ + GABA  (cytosol)

17. Creatinine iminohydrolase (rxn02090), EC 3.5.4.21
   H2O + H+ + Creatinine → NH3 + N-Methylhydantoin  (cytosol)

18. trans-4-Hydroxy-L-proline:NAD+ 5-oxidoreductase (rxn02356), EC 1.5.1.2, 1.5.1.12
   NAD + trans-4-Hydroxy-L-proline ⇌ NADH + H+ + 3-Hydroxy-L-1-pyrroline-5-carboxylate  (cytosol)

19. trans-4-Hydroxy-L-proline:NADP+ 5-oxidoreductase (rxn02358), EC 1.5.1.2, 1.5.1.12
   NADP + trans-4-Hydroxy-L-proline ⇌ NADPH + H+ + 3-Hydroxy-L-1-pyrroline-5-carboxylate  (cytosol)

20. N4-Acetylaminobutanal:NAD+ oxidoreductase (rxn03423), EC 1.2.1.3
   H2O + NAD + N4-Acetylaminobutanal → NADH + 2 H+ + 4-Acetamidobutanoate  (cytosol)